Fructose and mannose metabolism in Leminorella grimontii ATCC 33999
Subsystem of AGORA2 Leminorella grimontii ATCC 33999, a genome-scale metabolic model of Leminorella grimontii ATCC 33999, version 2.01. It holds 8 reactions and 11 genes.
Reactions are grouped by the subsystem they have in other AGORA2 strains.

- L-Fuculose 1-phosphate <=> Dihydroxyacetone phosphate + (S)-lactaldehyde in the cytoplasm. L-fuculose 1-phosphate aldolase (EC 4.1.2.17), encoded by g.206563.CDS.2565. MetaNetX MNXR82812.
- D-Fructose 1-phosphate <=> Dihydroxyacetone phosphate + D-Glyceraldehyde in the cytoplasm. D-Fructose 1-Phosphate D-Glyceraldehyde-3-Phosphate-Lyase (EC 4.1.2.13), encoded by g.206563.CDS.3463. Rhea 30854; KEGG R02568; MetaNetX MNXR99460.
- ATP + D-Glyceraldehyde => ADP + Glyceraldehyde 3-phosphate + H+ in the cytoplasm. Triokinase (EC 2.7.1.28), encoded by g.206563.CDS.3423 or g.206563.CDS.2805 or g.206563.CDS.2899. KEGG R01059; MetaNetX MNXR104940.
- ATP + L-fucose => ADP + L-Fucose 1-phosphate + H+ in the cytoplasm. Fucokinase (EC 2.7.1.52), encoded by g.206563.CDS.1389. MetaNetX MNXR99595.
- NAD+ + D-glucitol => D-Fructose + H+ + NADH in the cytoplasm. D-Sorbitol Dehydrogenase (D-Fructose Producing) (EC 1.1.1.14, 1.1.1.15), encoded by g.206563.CDS.2029. KEGG R00875; MetaNetX MNXR104283.
- ATP + D-Fructose => ADP + D-Fructose 6-phosphate + H+ in the cytoplasm. Hexokinase (D-Fructose:ATP) (EC 2.7.1.1, 2.7.1.4), encoded by g.206563.CDS.3042. KEGG R00867; MetaNetX MNXR100614.
- ATP + D-Fructose => ADP + D-Fructose 1-phosphate + H+ in the cytoplasm. Ketohexokinase (EC 2.7.1.3), encoded by g.206563.CDS.3489. Rhea 18148; KEGG R00866; MetaNetX MNXR100936.
- D-glucose <=> D-Fructose in the cytoplasm. xylose isomerase (EC 5.3.1.5), encoded by g.206563.CDS.2203 or g.206563.CDS.3379. MetaNetX MNXR93649.

Genes: g.206563.CDS.3463, g.206563.CDS.2565, g.206563.CDS.1389, g.206563.CDS.3042, g.206563.CDS.3489, g.206563.CDS.2029, g.206563.CDS.3423, g.206563.CDS.2805, g.206563.CDS.2899, g.206563.CDS.2203, g.206563.CDS.3379